Phenylalanine, tyrosine and tryptophan biosynthesis in unclassified Lachnospiraceae (metagenomic species pangenome msp_1124)
Subsystem of Gut microbiome atlas model msp_1124, a genome-scale metabolic model of unclassified Lachnospiraceae (metagenomic species pangenome msp_1124). It holds 16 reactions.
The model file names no subsystems; reactions are grouped by the subsystem or pathway that their identifiers have in BiGG, VMH, KEGG or MetaCyc, so a group may be only a fragment of its pathway.

- L-Serine + indol → H2O + L-Tryptophan in the cytosol. L-Serine hydro-lyase (adding indoleglycerol-phosphate) (EC 4.2.1.20), no gene assigned.
- H+ + Pretyrosine → H2O + CO2 + L-Phenylalanine in the cytosol. L-Arogenate hydro-lyase (decarboxylating) (EC 4.2.1.51, 4.2.1.91), no gene assigned.
- H2O + Phosphoenolpyruvate + D-Erythrose4-phosphate → Phosphate + H+ + DAHP in the cytosol. Phosphoenolpyruvate:D-erythrose-4-phosphate (EC 2.5.1.54, 4.1.2.15), no gene assigned.
- DAHP → Phosphate + H+ + 5-Dehydroquinate in the cytosol. 2-Dehydro-3-deoxy-D-arabino-heptonate 7-phosphate phosphate-lyase (EC 4.2.3.4, 4.6.1.3), no gene assigned.
- 5-Dehydroquinate → H2O + 3-Dehydroshikimate in the cytosol. 3-Dehydroquinate hydro-lyase (EC 4.2.1.10), no gene assigned.
- NADP + Shikimate ⇌ NADPH + H+ + 3-Dehydroshikimate in the cytosol. Shikimate:NADP+ 5-oxidoreductase (EC 1.1.1.25, 1.1.1.282), no gene assigned.
- Glyceraldehyde3-phosphate + indol → Indoleglycerol phosphate in the cytosol. (1S,2R)-1-C-(indol-3-yl)glycerol 3-phosphate (EC 4.1.2.8, 4.2.1.20), no gene assigned.
- ATP + Shikimate → ADP + 3-phosphoshikimate in the cytosol. ATP:shikimate 3-phosphotransferase (EC 2.7.1.71), no gene assigned.
- Phosphoenolpyruvate + 3-phosphoshikimate ⇌ Phosphate + H+ + 5-O--1-Carboxyvinyl-3-phosphoshikimate in the cytosol. Phosphoenolpyruvate:3-phosphoshikimate (EC 2.5.1.19), no gene assigned.
- 5-O--1-Carboxyvinyl-3-phosphoshikimate → Phosphate + H+ + Chorismate in the cytosol. 5-O-(1-Carboxyvinyl)-3-phosphoshikimate phosphate-lyase (EC 4.2.3.5), no gene assigned.
- NH3 + Chorismate → H2O + Pyruvate + H+ + Anthranilate in the cytosol. Chorismate pyruvate-lyase (amino-accepting) (EC 4.1.3.27), no gene assigned.
- Anthranilate + PRPP → PPi + N-5-phosphoribosyl-anthranilate in the cytosol. N-(5-Phospho-D-ribosyl)anthranilate:pyrophosphate (EC 2.4.2.18), no gene assigned.
- N-5-phosphoribosyl-anthranilate ⇌ 1-(2-carboxyphenylamino)-1-deoxyribulose 5-phosphate in the cytosol. N-(5-Phospho-beta-D-ribosyl)anthranilate ketol-isomerase (EC 5.3.1.24), no gene assigned.
- L-Glutamine + Chorismate → Pyruvate + L-Glutamate + H+ + Anthranilate in the cytosol. Chorismate pyruvate-lyase (amino-accepting) (EC 4.1.3.27), no gene assigned.
- Chorismate → Prephenate in the cytosol. Chorismate pyruvatemutase (EC 5.4.99.5), no gene assigned.
- H+ + Prephenate → H2O + CO2 + Phenylpyruvate in the cytosol. Prephenate hydro-lyase (decarboxylating) (EC 4.2.1.51, 4.2.1.91), no gene assigned.